EMBL GEMs Amphiplicatus metriothermophilus CGMCC 1 12710: Murein Recycling
Organism: Amphiplicatus metriothermophilus CGMCC 1 12710
24 reactions and 17 genes.
The model file names no subsystems; reactions are grouped by the subsystem or pathway that their identifiers have in BiGG, VMH, KEGG or MetaCyc, so a group may be only a fragment of its pathway.

- L-alanine-D-glutamate <=> L-alanine-L-glutamate in the cytosol. L-alanyl-gamma-glutamate epimerase (EC 5.1.1.20), encoded by WP_089412675.1.
- L-alanine-L-glutamate + H2O => L-Alanine + L-Glutamate in the cytosol. L-alanyl-gamma-L-glutamate peptidase (EC 3.4.13.18), no gene assigned.
- H2O + Three disacharide linked murein units (tetrapeptide crosslinked tetrapeptide (A2pm->D-ala) & tetrapeptide corsslinked tetrapeptide (A2pm->D-ala)) (middle of chain) => Three disacharide linked murein units (tetrapeptide crosslinked tetrapeptide (A2pm->D-ala), one uncrosslinked tetrapaptide) (middle of chain) in the periplasm. Murein D,D-endopeptidase (murein4px4px4p) (periplasm), no gene assigned.
- Three disacharide linked murein units (tetrapeptide crosslinked tetrapeptide (A2pm->D-ala), one uncrosslinked tetrapaptide) (middle of chain) => N-Acetyl-D-glucosamine(anhydrous)N-Acetylmuramyl-tetrapeptide + Two disacharide linked murein units, tetrapeptide corsslinked tetrapeptide (A2pm->D-ala) (middle of chain) in the periplasm. Murein lytic transglycosylase (murein4px4p4p) (periplasm), encoded by WP_089410683.1 or WP_089411040.1 or WP_089411473.1 or WP_089411592.1.
- N-Acetyl-D-glucosamine(anhydrous)N-Acetylmuramyl-tetrapeptide [periplasm] + H+ [periplasm] => N-Acetyl-D-glucosamine(anhydrous)N-Acetylmuramyl-tetrapeptide [cytosol] + H+ [cytosol]. GlcNAc-anhMurNAc tetrapeptide transport in via proton symport (periplasm), encoded by WP_089411016.1.
- N-Acetyl-D-glucosamine(anhydrous)N-Acetylmuramyl-tetrapeptide + H2O => L-alanine-D-glutamate-meso-2,6-diaminoheptanedioate-D-alanine + N-Acetyl-D-glucosamine(anhydrous)N-Acetylmuramic acid in the cytosol. N-Acetyl-D-glucosamine(anhydrous)N-Acetylmuramyl-tetrapeptide amidase, encoded by WP_089411978.1 or WP_089413404.1.
- L-alanine-D-glutamate-meso-2,6-diaminoheptanedioate-D-alanine + H2O => L-alanine-D-glutamate-meso-2,6-diaminoheptanedioate + D-Alanine in the cytosol. Tetrapeptide L,D-carboxypeptidase, no gene assigned.
- L-alanine-D-glutamate-meso-2,6-diaminoheptanedioate + ATP + UDP-N-acetylmuramate => ADP + H+ + Phosphate + UDP-N-acetylmuramoyl-L-alanyl-D-gamma-glutamyl-meso-2,6-diaminopimelate in the cytosol. UDP-N-acetylmuramate:L-alanyl-gamma-D-glutamyl-meso-diaminopimelate ligase, no gene assigned.
- N-Acetyl-D-glucosamine(anhydrous)N-Acetylmuramic acid + H2O => N-Acetyl-D-glucosamine + 1,6-anhydrous-N-Acetylmuramate in the cytosol. N-Acetyl-D-glucosamine(anhydrous)N-Acetylmuramyl beta -1,4-N-acetylglucosaminidase, encoded by WP_089412395.1 or WP_089412638.1.
- N-Acetyl-D-glucosamine + ATP => N-Acetyl-D-glucosamine 6-phosphate + ADP + H+ in the cytosol. N-acetylglucosamine kinase (EC 2.7.1.59), no gene assigned.
- 1,6-anhydrous-N-Acetylmuramate + ATP + H2O => N-acetylmuramate 6-phosphate + ADP + H+ in the cytosol. 1,6-anhydrous-N-Acetylmuramate kinase, encoded by WP_089413409.1.
- N-Acetyl-D-glucosamine(anhydrous)N-Acetylmuramyl-tetrapeptide + H2O => N-Acetyl-D-glucosamine + 1,6-anhydrous-N-Acetylmuramyl-tetrapeptide in the cytosol. N-Acetyl-D-glucosamine(anhydrous)N-Acetylmuramyl-tetrapeptide beta -1,4-N-acetylglucosaminidase, encoded by WP_089412395.1 or WP_089412638.1.
- 1,6-anhydrous-N-Acetylmuramyl-tetrapeptide + H2O => L-alanine-D-glutamate-meso-2,6-diaminoheptanedioate-D-alanine + 1,6-anhydrous-N-Acetylmuramate in the cytosol. Anhydrous-N-Acetylmuramyl-tetrapeptide amidase, encoded by WP_089411978.1 or WP_089413404.1.
- H2O + Two disacharide linked murein units, tetrapeptide corsslinked tetrapeptide (A2pm->D-ala) (middle of chain) => Two linked disacharide tetrapeptide murein units (uncrosslinked, middle of chain) in the periplasm. Murein D,D-endopeptidase (murein4px4p) (periplasm), no gene assigned.
- Two linked disacharide tetrapeptide murein units (uncrosslinked, middle of chain) => 2 N-Acetyl-D-glucosamine(anhydrous)N-Acetylmuramyl-tetrapeptide in the periplasm. Murein lytic transglycosylase (murein4p4p) (periplasm), encoded by WP_089410683.1 or WP_089411040.1 or WP_089411473.1 or WP_089411592.1.
- H2O + Two disacharide linked murein units, pentapeptide corsslinked tripeptide (A2pm->A2pm) (middle of chain) => Two linked disacharide pentapeptide and tripeptide murein units (uncrosslinked, middle of chain) in the periplasm. Murein L,D-endopeptidase (murein5px3p) (periplasm), encoded by WP_089411431.1 or WP_089412050.1 or WP_089412104.1 or WP_089412404.1 or WP_089412517.1 or WP_089413402.1.
- Two linked disacharide tetrapeptide and tripeptide murein units (uncrosslinked, middle of chain) => N-Acetyl-D-glucosamine(anhydrous)N-Acetylmuramyl-tripeptide + N-Acetyl-D-glucosamine(anhydrous)N-Acetylmuramyl-tetrapeptide in the periplasm. Murein lytic transglycosylase (murein4p3p) (periplasm), encoded by WP_089410683.1 or WP_089411040.1 or WP_089411473.1 or WP_089411592.1.
- N-Acetyl-D-glucosamine(anhydrous)N-Acetylmuramyl-tripeptide + H2O => L-alanine-D-glutamate-meso-2,6-diaminoheptanedioate + N-Acetyl-D-glucosamine(anhydrous)N-Acetylmuramic acid in the periplasm. N-Acetyl-D-glucosamine(anhydrous)N-Acetylmuramyl-tripeptide amidase (periplasm), encoded by WP_089413404.1.
- N-Acetyl-D-glucosamine(anhydrous)N-Acetylmuramic acid [periplasm] + H+ [periplasm] => N-Acetyl-D-glucosamine(anhydrous)N-Acetylmuramic acid [cytosol] + H+ [cytosol]. GlcNAc-anhMurNAc transport in via proton symport (periplasm), encoded by WP_089411016.1.
- N-Acetyl-D-glucosamine(anhydrous)N-Acetylmuramyl-tripeptide [periplasm] + H+ [periplasm] => N-Acetyl-D-glucosamine(anhydrous)N-Acetylmuramyl-tripeptide [cytosol] + H+ [cytosol]. GlcNAc-anhMurNAc tripeptide transport in via proton symport (periplasm), encoded by WP_089411016.1.
- N-Acetyl-D-glucosamine(anhydrous)N-Acetylmuramyl-tripeptide + H2O => L-alanine-D-glutamate-meso-2,6-diaminoheptanedioate + N-Acetyl-D-glucosamine(anhydrous)N-Acetylmuramic acid in the cytosol. N-Acetyl-D-glucosamine(anhydrous)N-Acetylmuramyl-tripeptide amidase, encoded by WP_089411978.1 or WP_089413404.1.
- N-Acetyl-D-glucosamine(anhydrous)N-Acetylmuramyl-tripeptide + H2O => N-Acetyl-D-glucosamine + 1,6-anhydrous-N-Acetylmuramyl-tripeptide in the cytosol. N-Acetyl-D-glucosamine(anhydrous)N-Acetylmuramyl-tripeptide beta -1,4-N-acetylglucosaminidase, encoded by WP_089412395.1 or WP_089412638.1.
- 1,6-anhydrous-N-Acetylmuramyl-tripeptide + H2O => L-alanine-D-glutamate-meso-2,6-diaminoheptanedioate + 1,6-anhydrous-N-Acetylmuramate in the cytosol. Anhydrous-N-Acetylmuramyl-tripeptide amidase, encoded by WP_089411978.1 or WP_089413404.1.
- Two linked disacharide tripeptide murein units (uncrosslinked, middle of chain) => 2 N-Acetyl-D-glucosamine(anhydrous)N-Acetylmuramyl-tripeptide in the periplasm. Murein lytic transglycosylase (murein3p3p) (periplasm), encoded by WP_089410683.1 or WP_089411040.1 or WP_089411473.1 or WP_089411592.1.

Genes: WP_089411978.1, WP_089413404.1, WP_089412395.1, WP_089412638.1, WP_089411016.1, WP_089412675.1, WP_089413409.1, WP_089411431.1, WP_089412050.1, WP_089412104.1, WP_089412404.1, WP_089412517.1, WP_089413402.1, WP_089410683.1, WP_089411040.1, WP_089411473.1, WP_089411592.1